Nucleotide salvage pathway in Acinetobacter baumannii AB31
Subsystem of AGORA2 Acinetobacter baumannii AB31, a genome-scale metabolic model of Acinetobacter baumannii AB31, version 2.01. It holds 3 reactions and 2 genes.

1. Guanine Phosphoribosyltransferase (GUAPRT), EC 2.4.2.22, 2.4.2.7, 2.4.2.8
   Guanine + 5-Phospho-alpha-D-ribose 1-diphosphate => GMP + Diphosphate  (cytosol)
   Genes: Acinetobacter_baumannii_AB31__.RAST.CDS.1328
   Rhea 25427; KEGG R01229; MetaNetX MNXR100409

2. Hypoxanthine Phosphoribosyltransferase (Hypoxanthine) (HXPRT), EC 2.4.2.8
   Hypoxanthine + 5-Phospho-alpha-D-ribose 1-diphosphate => IMP + Diphosphate  (cytosol)
   Genes: Acinetobacter_baumannii_AB31__.RAST.CDS.1328
   Rhea 17976; KEGG R01132; MetaNetX MNXR100752

3. uracil phosphoribosyltransferase (UPPRT), EC 2.4.2.9
   5-Phospho-alpha-D-ribose 1-diphosphate + uracil => Diphosphate + UMP  (cytosol)
   Genes: unknown gene and Acinetobacter_baumannii_AB31__.RAST.CDS.992
   KEGG R00966; MetaNetX MNXR105142

Genes: Acinetobacter_baumannii_AB31__.RAST.CDS.1328, Acinetobacter_baumannii_AB31__.RAST.CDS.992